# RNA degradation - Pseudomonas mosselii
KEGG pathway pmol03018
Organism: Pseudomonas mosselii (Prokaryotes > Bacteria > other Gammaproteobacteria > Pseudomonas)
Genes are placed on KEGG's reference pathway by orthology. The organism may not use every step.
Only part of this genome's gene assignments is listed here.
Class: Genetic Information Processing > Folding, sorting and degradation

Genes:
ppk1 (CLJ08_13865): polyphosphate kinase [K00937; EC 2.7.4.1]
pnp (CLJ08_09490): polyribonucleotide nucleotidyltransferase [K00962; EC 2.7.7.8]
rho (CLJ08_13880): transcription termination factor Rho [K03628]
recQ (CLJ08_19945): DNA helicase RecQ [K03654; EC 5.6.2.4]
CLJ08_23440: helicase [K03654; EC 5.6.2.4]
groL (CLJ08_17870): chaperonin GroEL [K04077; EC 5.6.1.7]
CLJ08_04930: ribonuclease E [K08300; EC 3.1.26.12]
rnr (CLJ08_09975): ribonuclease R [K12573; EC 3.1.13.1]
ppk2 (CLJ08_11180): polyphosphate kinase [K22468; EC 2.7.4.34]
ppk2 (CLJ08_26150): polyphosphate kinase [K22468; EC 2.7.4.34]
